Gluconeogenesis in Zymobacter palmae

Class: Carbohydrate biosynthesis. Proteins placed by automatic annotation (unreviewed entries).

Member: glucose-6-phosphate isomerase (EC 5.3.1.9). Genes: pgi (ZBT109_1996, A0A348HGJ0)
  alpha-D-glucose 6-phosphate = beta-D-fructose 6-phosphate [RHEA:11816]
Member: triose-phosphate isomerase (EC 5.3.1.1). Genes: tpiA (ZBT109_0257, A0A348HBQ3)
  D-glyceraldehyde 3-phosphate = dihydroxyacetone phosphate [RHEA:18585]
